Gluconeogenesis in Marivivens niveibacter

Class: Carbohydrate biosynthesis. Proteins placed by automatic annotation (unreviewed entries).

Member: glucose-6-phosphate isomerase (EC 5.3.1.9). Genes: pgi (BVC71_05365, A0A251X3C2)
  alpha-D-glucose 6-phosphate = beta-D-fructose 6-phosphate [RHEA:11816]
Member: triose-phosphate isomerase (EC 5.3.1.1). Genes: tpiA (BVC71_14790, A0A251WVY9), BVC71_07015 (A0A251WYN8)
  D-glyceraldehyde 3-phosphate = dihydroxyacetone phosphate [RHEA:18585]
Member: phosphoenolpyruvate carboxykinase (ATP) (EC 4.1.1.49). Genes: pckA (BVC71_06345, A0A251WYE3)
  oxaloacetate + ATP = phosphoenolpyruvate + ADP + CO2 [RHEA:18617]
Member: pyruvate carboxylase (EC 6.4.1.1). Genes: BVC71_12720 (A0A251WWY9)
  hydrogencarbonate + pyruvate + ATP = oxaloacetate + ADP + phosphate + H(+) [RHEA:20844]
